Organism: Chlamydomonas reinhardtii. PlantSEED functional roles with their genes and reactions; genes were assigned by protein similarity to curated Arabidopsis enzymes.

Aspartokinase (EC 2.7.2.4)
  genes: Cre10.g458500.t1.2, Cre18.g749447.t1.1, Cre02.g109550.t1.2
  ATP + L-Aspartate <=> ADP + 4-Phospho-L-aspartate
Aspartate-semialdehyde dehydrogenase (EC 1.2.1.11)
  genes: Cre09.g389689.t1.1
  NADP + Phosphate + L-Aspartate4-semialdehyde <=> NADPH + H+ + 4-Phospho-L-aspartate
Homoserine kinase (EC 2.7.1.39)
  genes: Cre02.g082150.t1.1, Cre02.g082250.t1.1, Cre02.g082200.t1.1
  ATP + L-Homoserine <=> ADP + H+ + O-Phospho-L-homoserine
Threonine synthase (EC 4.2.3.1)
  genes: Cre10.g451900.t1.1
  H2O + O-Phospho-L-homoserine => Phosphate + L-Threonine
Homoserine dehydrogenase (EC 1.1.1.3)
  genes: Cre18.g749447.t1.1, Cre02.g109550.t1.2
  NAD + L-Homoserine <=> NADH + H+ + L-Aspartate4-semialdehyde
  NADP + L-Homoserine <=> NADPH + H+ + L-Aspartate4-semialdehyde
4-hydroxy-tetrahydrodipicolinate synthase (EC 4.3.3.7)
  genes: Cre02.g107300.t1.2
  Pyruvate + L-Aspartate4-semialdehyde => 2 H2O + H+ + Dihydrodipicolinate
4-hydroxy-tetrahydrodipicolinate reductase (EC 1.17.1.8)
  genes: Cre14.g627850.t1.2
  NADP + tetrahydrodipicolinate <=> NADPH + H+ + Dihydrodipicolinate
  NAD + tetrahydrodipicolinate <=> NADH + H+ + Dihydrodipicolinate
Diaminopimelate epimerase (EC 5.1.1.7)
  genes: Cre05.g237400.t1.2
  LL-2,6-Diaminopimelate <=> meso-2,6-Diaminopimelate
Diaminopimelate decarboxylase (EC 4.1.1.20)
  genes: Cre01.g050100.t1.2
  H+ + meso-2,6-Diaminopimelate => CO2 + L-Lysine
L,L-diaminopimelate aminotransferase (EC 2.6.1.83)
  genes: Cre17.g734200.t1.2
  2-Oxoglutarate + LL-2,6-Diaminopimelate => H2O + L-Glutamate + H+ + tetrahydrodipicolinate

PlantSEED subsystem: Lysine and threonine metabolism.
Class: Amino acids
MetaCyc pathways covered: L-threonine biosynthesis; L-homoserine biosynthesis; L-lysine biosynthesis VI